Arginine and proline metabolism - Turicibacter sp. H121
KEGG pathway tur00330
Organism: Turicibacter sp. H121 (Prokaryotes > Bacteria > other Bacillota > Turicibacter)
Projected from a reference pathway through KEGG orthologs, so not all of it need apply to this organism.
Class: Metabolism > Amino acid metabolism

Reactions
- N4-Acetylaminobutanal => 4-Acetamidobutanoate. N4-Acetylaminobutanal + NAD+ + H2O <=> 4-Acetamidobutanoate + NADH + H+ (R05050, EC 1.2.1.3). Catalysed by aldehyde dehydrogenase (NAD+): AT726_01070.
- 4-Aminobutyraldehyde => 4-Aminobutanoate. 4-Aminobutyraldehyde + NADP+ + H2O <=> 4-Aminobutanoate + NADPH + H+ (R01986, EC 1.2.1.3). Catalysed by aldehyde dehydrogenase (NAD+): AT726_01070.
- 4-Aminobutyraldehyde => 4-Aminobutanoate. 4-Aminobutyraldehyde + NAD+ + H2O <=> 4-Aminobutanoate + NADH + H+ (R02549, EC 1.2.1.3). Catalysed by aldehyde dehydrogenase (NAD+): AT726_01070.
- Putrescine => N-Acetylputrescine. Acetyl-CoA + Putrescine <=> CoA + N-Acetylputrescine (R01154, EC 2.3.1.57). Catalysed by diamine N-acetyltransferase: AT726_05780.
